One subsystem of 2697499.4 (emmamglass/ProbioticsAndWomensHealth), a genome-scale metabolic model of Dietzia massiliensis: 6 reactions and 11 genes.
The model file names no subsystems; reactions are grouped by the subsystem or pathway that their identifiers have in BiGG, VMH, KEGG or MetaCyc, so a group may be only a fragment of its pathway.
Gene identifiers with a prefix, such as dit:C3V38_04240, appear to be sequence matches in KEGG and can belong to other species.

1. 2,5-dioxopentanoate:NADP+ 5-oxidoreductase, EC 1.2.1.26, 1.2.1.3
   2,5-Dioxopentanoate + H2O + NADP ⇌ NADPH + 2-Oxoglutarate + 2 H+  (cytosol)
   Genes: dit:C3V38_04240 or sld:T261_0279 or lkm:EFP84_06865

2. D-mannonate hydro-lyase, EC 4.2.1.8
   D-Mannonate → 2-keto-3-deoxygluconate + H2O  (cytosol)
   Genes: smar:SM39_2804

3. 2-Dehydro-3-deoxy-D-gluconate:NAD+ 5-oxidoreductase, EC 1.1.1.125, 1.1.1.127
   NAD + 2-keto-3-deoxygluconate ⇌ 2,5-Diketo-3-deoxy-D-gluconate + NADH + H+  (cytosol)
   Genes: dit:C3V38_06115 or git:C6V83_15170 or sco:SCO3476 or jte:ASJ30_02560

4. GALU, EC 2.7.7.9
   UTP + Glucose-1-phosphate ⇌ PPi + UDP-glucose  (cytosol)
   Genes: mit:OCO_09740 or dit:C3V38_01060

5. D-xylose:NADP+ 1-oxidoreductase, EC 1.1.1.179
   beta-D-Xylose + NADP ⇌ D-Xylonolactone + NADPH + H+  (cytosol)
   Genes: pbv:AR543_12365

6. D-xylose:NAD+ 1-oxidoreductase, EC 1.1.1.121
   NAD + beta-D-Xylose ⇌ NADH + H+ + D-Xylonolactone  (cytosol)
   Genes: pbv:AR543_12365

Subsystem: Pentose and glucuronate interconversions